CTP biosynthesis via de novo pathway in Hevea brasiliensis

Class: Pyrimidine metabolism. Proteins placed by automatic annotation (unreviewed entries).

Sub-pathway: UDP from UMP (UMPK route)
Step 1 of 1: UMP kinase (EC 2.7.4.22). Genes: GH714_021290 (A0A6A6KA95)
  UMP + ATP = UDP + ADP [RHEA:24400]

Sub-pathway: CTP from UDP
Step 2 of 2: CTP synthase (glutamine hydrolyzing) (EC 6.3.4.2). Genes: GH714_042941 (A0A6A6K0C1), GH714_023111 (A0A6A6KFF7), GH714_031481 (A0A6A6KFZ5), GH714_005468 (A0A6A6LMU2), GH714_037834 (A0A6A6LUU5), GH714_022788 (A0A6A6NIR4), GH714_022781 (A0A6A6NJT8)
  UTP + L-glutamine + ATP + H2O = CTP + L-glutamate + ADP + phosphate + 2 H(+) [RHEA:26426]

Not placed at a step:
Other members. Genes: GH714_042481 (A0A6A6JZ24), GH714_029178 (A0A6A6M4Q1), GH714_000579 (A0A6A6MKP6)
